Organism: Moesziomyces aphidis. Proteins placed by automatic annotation (unreviewed entries).

Sub-pathway: (S)-malate from isocitrate
Step 2 of 2: malate synthase (EC 2.3.3.9). Genes: PaG_05980 (W3VEN7)
  glyoxylate + acetyl-CoA + H2O = (S)-malate + CoA + H(+) [RHEA:18181]

Pathway: glyoxylate cycle (carbohydrate metabolism) in Moesziomyces aphidis.
